EMBL GEMs Novosphingobium pentaromativorans US6 1: Sulfur metabolism
Organism: Novosphingobium pentaromativorans US6 1
3 reactions and 2 genes.
The model file names no subsystems; reactions are grouped by the subsystem or pathway that their identifiers have in BiGG, VMH, KEGG or MetaCyc, so a group may be only a fragment of its pathway.

- Reduced FMN + O2 + Taurine → Aminoacetaldehyde + FMN + H+ + H2O + Sulfite in the cytosol. FMNH2 dependent monooxygenase, encoded by WP_007014620.1.
- Aminoacetaldehyde + H2O + NAD+ → Glycine + 2 H+ + NADH in the cytosol. Aminoacetaldehyde oxidation, encoded by WP_007015988.1.
- 3 Menaquinol 8 [cytosol] + 2 H+ [periplasm] + Sulfite [periplasm] → 3 Menaquinone 8 [cytosol] + 3 H2O [periplasm] + Hydrogen sulfide [periplasm]. Sulfite reductase (menaquinol) periplasmic, no gene assigned.